Tetrahydrofolate biosynthesis in Enterococcus sulfureus ATCC 49903

Class: Cofactor biosynthesis. Proteins placed by automatic annotation (unreviewed entries).

Sub-pathway: 5,6,7,8-tetrahydrofolate from 7,8-dihydrofolate
Step 1 of 1: dihydrofolate reductase (EC 1.5.1.3). Genes: I573_01803 (S0NRG0)
  (6S)-5,6,7,8-tetrahydrofolate + NADP(+) = 7,8-dihydrofolate + NADPH + H(+) [RHEA:15009]
